One subsystem of pAo_draft (panAsp-GEM), a genome-scale metabolic model of Aspergillus oryzae: 7 reactions and 17 genes.

reaction | equation | compartment | EC | gene rule | PMID
phosphatidylcholine 2-acylhydrolase | H2O + Phosphatidylcholine → free fatty acids + 1-Acyl-sn-glycero-3-phosphocholine | cytoplasm | 3.1.1.4 | cluster_12824 or cluster_1552 or cluster_181 or cluster_3906 or cluster_495 or cluster_5814 or cluster_6869 or cluster_7101 | -
CDP-diacylglycerol:myo-inositol 3-phosphatidyltransferase | CDP-diacylglycerols + myo-inositol ⇌ CMP + 1-phosphatidyl-1D-myo-inositols | cytoplasm | 2.7.8.11 | cluster_13122 | -
Phsophatidyl-L-serine carboxy-lyase | phosphatidylserine ⇌ CO2 + phosphatidylethanolamines | cytoplasm | 4.1.1.65 | cluster_11591 | -
phosphatidylethanolamine 2-acylhydrolase | H2O + phosphatidylethanolamines → free fatty acids + 1-Acyl-sn-glycero-3-phosphoethanolamine | cytoplasm | 3.1.1.4 | cluster_12824 or cluster_1552 or cluster_181 or cluster_3906 or cluster_495 or cluster_5814 or cluster_6869 or cluster_7101 | -
OtherAsp_R02756 | 1-acyl-sn-glycerol 3-phosphate + NADP(+) ⇌ hydrogen + NADPH + Acylglycerone phosphate | cytoplasm | 1.1.1.101 | cluster_13553 or cluster_4669 | -
Acetylcholine aectylhydrolase | H2O + Acetylcholine → acetate + choline | cytoplasm | 3.1.1.7, 3.1.1.8 | cluster_271 or cluster_7153 | -
Acetylcholine aectylhydrolase | H2O + Acetylcholine → acetate + choline | extracellular | 3.1.1.7, 3.1.1.8 | cluster_13771 or cluster_6782 or cluster_7523 | -

Genes: cluster_12824, cluster_1552, cluster_181, cluster_3906, cluster_495, cluster_5814, cluster_6869, cluster_7101, cluster_13122, cluster_11591, cluster_13553, cluster_4669, cluster_271, cluster_7153, cluster_13771, cluster_6782, cluster_7523

Subsystem: Glycerophospholipid metabolism